# Leukotriene A-4 hydrolase (Lta4h, UniProt P30349)

Organism: Rattus norvegicus
EC: 3.3.2.6

## Reactions catalysed
Leukotriene A4 + Water => Leukotriene B4

## Function
Epoxide hydrolase that catalyzes the final step in the biosynthesis of the proinflammatory mediator leukotriene B4. Has also aminopeptidase activity.